Chlorocyclohexane and chlorobenzene degradation - Kaistella flava (ex Peng et al. 2021)
KEGG pathway kfa00361
Organism: Kaistella flava (ex Peng et al. 2021) (Prokaryotes > Bacteria > Bacteroidota > Kaistella)
Derived from the reference map by orthology, which does not show that the pathway is active here.
Only part of this genome's gene assignments is listed here.
Class: Metabolism > Xenobiotics biodegradation and metabolism

Reactions
* Chloroacetic acid => Glycolate. Chloroacetic acid + H2O <=> Glycolate + Hydrochloric acid (R05287, EC 3.8.1.2). Catalysed by 2-haloacid dehalogenase: Q73A0000_06010.
* 4-Chlorocatechol => 5-Chloro-2-hydroxymuconic semialdehyde. 4-Chlorocatechol + Oxygen <=> 5-Chloro-2-hydroxymuconic semialdehyde (R05406, EC 1.13.11.2). Catalysed by catechol 2,3-dioxygenase: Q73A0000_01865.
